GDP-alpha-D-mannose biosynthesis in Danio rerio

Class: Nucleotide-sugar biosynthesis. Proteins placed by automatic annotation (unreviewed entries).

Sub-pathway: alpha-D-mannose 1-phosphate from D-fructose 6-phosphate
Step 1 of 2: mannose-6-phosphate isomerase (EC 5.3.1.8). Genes: mpi (Q3ZB95)
  D-mannose 6-phosphate = D-fructose 6-phosphate [RHEA:12356]
Step 2 of 2: phosphomannomutase (EC 5.4.2.8). Genes: pmm2 (Q7ZTZ3), pmm1 (A0A8M1RII2)
  alpha-D-mannose 1-phosphate = D-mannose 6-phosphate [RHEA:11140]

Not placed at a step:
Other members. Genes: gmppb (F1R683), pmm2 (A0A8M1PGF9), mpi (A0ACM8Q8H7)
